Pathway: Arginine biosynthesis - Streptomyces longhuiensis
KEGG pathway slon00220
Organism: Streptomyces longhuiensis (Prokaryotes > Bacteria > Actinomycetota > Streptomyces)
Projected from a reference pathway through KEGG orthologs, so not all of it need apply to this organism.
Class: Metabolism > Amino acid metabolism

Ornithine-ammonia cycle (module M00978, complete in this genome)
1) Ammonia => L-Glutamine. ATP + L-Glutamate + Ammonia <=> ADP + Orthophosphate + L-Glutamine (R00253, EC 6.3.1.2). Catalysed by glutamine synthetase: LGI35_11220, glnA (LGI35_14905), LGI35_14955, LGI35_15130, LGI35_40715.
2) L-Glutamine => Carbamoyl phosphate. 2 ATP + L-Glutamine + HCO3- + H2O <=> 2 ADP + Orthophosphate + L-Glutamate + Carbamoyl phosphate (R00575, EC 6.3.5.5). Catalysed by carbamoyl-phosphate synthase large subunit: carB (LGI35_10555); carbamoyl-phosphate synthase small subunit: carA (LGI35_10560).
3) Carbamoyl phosphate => L-Citrulline. Carbamoyl phosphate + L-Ornithine <=> Orthophosphate + L-Citrulline (R01398, EC 2.1.3.3). Catalysed by ornithine carbamoyltransferase: argF (LGI35_32685).
4) L-Citrulline => N-(L-Arginino)succinate. ATP + L-Citrulline + L-Aspartate <=> AMP + Diphosphate + N-(L-Arginino)succinate (R01954, EC 6.3.4.5). Catalysed by argininosuccinate synthase: argG (LGI35_37535).
5) N-(L-Arginino)succinate => L-Arginine. N-(L-Arginino)succinate <=> Fumarate + L-Arginine (R01086, EC 4.3.2.1). Catalysed by argininosuccinate lyase: argH (LGI35_11030).
6) L-Arginine => CO2 + Ammonia. L-Arginine + 2 H2O <=> L-Ornithine + CO2 + 2 Ammonia (R13308, EC 3.5.3.27). Catalysed by arginine dihydrolase: LGI35_15310, LGI35_39605.

Ornithine biosynthesis, glutamate => ornithine (module M00028, complete in this genome)
1) L-Glutamate => N-Acetyl-L-glutamate. Acetyl-CoA + L-Glutamate <=> CoA + N-Acetyl-L-glutamate (R00259, EC 2.3.1.1). Catalysed by amino-acid N-acetyltransferase: LGI35_25230; glutamate N-acetyltransferase / amino-acid N-acetyltransferase: argJ (LGI35_11065); N-acetylglutamate synthase: LGI35_28375.
2) N-Acetyl-L-glutamate => N-Acetyl-L-glutamate 5-phosphate. ATP + N-Acetyl-L-glutamate <=> ADP + N-Acetyl-L-glutamate 5-phosphate (R02649, EC 2.7.2.8). Catalysed by acetylglutamate kinase: argB (LGI35_11060).
3) N-Acetyl-L-glutamate 5-phosphate => N-Acetyl-L-glutamate 5-semialdehyde. N-Acetyl-L-glutamate 5-semialdehyde + Orthophosphate + NADP+ <=> N-Acetyl-L-glutamate 5-phosphate + NADPH + H+ (R03443, EC 1.2.1.38). Catalysed by N-acetyl-gamma-glutamyl-phosphate reductase: argC (LGI35_11070).
4) N-Acetyl-L-glutamate 5-semialdehyde => N-Acetylornithine. N-Acetylornithine + 2-Oxoglutarate <=> N-Acetyl-L-glutamate 5-semialdehyde + L-Glutamate (R02283, EC 2.6.1.11). Catalysed by acetylornithine/N-succinyldiaminopimelate aminotransferase: LGI35_11055.
5) N-Acetylornithine <=> L-Ornithine. N-Acetylornithine + L-Glutamate <=> L-Ornithine + N-Acetyl-L-glutamate (R02282, EC 2.3.1.35). Catalysed by glutamate N-acetyltransferase / amino-acid N-acetyltransferase: argJ.

Further reactions
  L-Glutamate <=> Ammonia. L-Glutamate + NAD+ + H2O <=> 2-Oxoglutarate + Ammonia + NADH + H+ (R00243, EC 1.4.1.2, 1.4.1.3). Catalysed by glutamate dehydrogenase (NAD(P)+): LGI35_35590; glutamate dehydrogenase: LGI35_19405.
  Ammonia <=> Carbamoyl phosphate. ATP + Ammonia + HCO3- <=> ADP + Carbamoyl phosphate + H2O (R00150, EC 2.7.2.2). Catalysed by carbamate kinase: LGI35_08460, arcC (LGI35_41145).
  L-Glutamate <=> Ammonia. L-Glutamate + NADP+ + H2O <=> 2-Oxoglutarate + Ammonia + NADPH + H+ (R00248, EC 1.4.1.3, 1.4.1.4). Catalysed by glutamate dehydrogenase (NAD(P)+): LGI35_35590; glutamate dehydrogenase (NADP+): gdhA (LGI35_04665).
  L-Arginine <=> L-Citrulline. L-Arginine + H2O <=> L-Citrulline + Ammonia (R00552, EC 3.5.3.6). Catalysed by arginine deiminase: LGI35_08970, LGI35_32680.
  L-Arginine <=> L-Citrulline. 2 L-Arginine + 3 Reduced flavodoxin + 4 Oxygen <=> 2 L-Citrulline + 2 Nitric oxide + 3 Oxidized flavodoxin + 4 H2O (R11711, EC 1.14.14.47). Catalysed by nitric-oxide synthase, bacterial: LGI35_08900.
  L-Glutamine => Ammonia. L-Glutamine + H2O <=> L-Glutamate + Ammonia (R00256, EC 3.5.1.2, 6.3.5.5). Catalysed by glutaminase: LGI35_00495, glsA (LGI35_06940); carbamoyl-phosphate synthase large subunit: carB; carbamoyl-phosphate synthase small subunit: carA; phosphoribosylformylglycinamidine synthase subunit PurQ / glutaminase: purQ (LGI35_22405).
  Urea <=> Urea-1-carboxylate. ATP + Urea + HCO3- <=> ADP + Orthophosphate + Urea-1-carboxylate (R00774, EC 6.3.4.6). Catalysed by urea/guanidine carboxylase: uca (LGI35_04100).
  Urea-1-carboxylate => CO2. Urea-1-carboxylate + H2O <=> 2 CO2 + 2 Ammonia (R00005, EC 3.5.1.54). Catalysed by allophanate hydrolase: atzF (LGI35_04105).
  Urea => Ammonia + HCO3-. Urea + 2 H2O <=> HCO3- + 2 Ammonia (R13420, EC 3.5.1.5). Catalysed by urease subunit alpha: LGI35_06205, LGI35_09425, LGI35_30320, LGI35_39625; urease subunit beta: LGI35_09430; urease subunit gamma: LGI35_09435; urease subunit gamma/beta: ureA (LGI35_06200), ureA (LGI35_30315), LGI35_39620.
  2-Oxoglutarate => L-Glutamate. L-Alanine + 2-Oxoglutarate <=> Pyruvate + L-Glutamate (R00258, EC 2.6.1.2). Catalysed by alanine-synthesizing transaminase: LGI35_27790, LGI35_33955.
  2-Oxoglutarate => L-Glutamate. L-Aspartate + 2-Oxoglutarate <=> Oxaloacetate + L-Glutamate (R00355, EC 2.6.1.1). Catalysed by aspartate aminotransferase: LGI35_26285.

Modules complete in this genome
  Ornithine biosynthesis, glutamate => ornithine (M00028)
  Arginine biosynthesis, ornithine => arginine (M00844)
  Ornithine-ammonia cycle (M00978)
